RNA degradation - Campylobacter sp. RM16704
KEGG pathway camr03018
Organism: Campylobacter sp. RM16704 (Prokaryotes > Bacteria > Campylobacterota > Campylobacter)
Projected from a reference pathway through KEGG orthologs, so not all of it need apply to this organism.
Class: Genetic Information Processing > Folding, sorting and degradation

The correct processing, quality control and turnover of cellular RNA molecules are critical to many aspects in the expression of genetic information. In eukaryotes, two major pathways of mRNA decay exist and both pathways are initiated by poly(A) shortening of the mRNA. In the 5' to 3' pathway, this is followed by decapping which then permits the 5' to 3' exonucleolytic degradation of transcripts. In the 3' to 5' pathway, the exosome, a large multisubunit complex, plays a key role. The exosome exists in archaeal cells, too. In bacteria, endoribonuclease E, a key enzyme involved in RNA decay and processing, organizes a protein complex called degradosome. RNase E or R interacts with the phosphate-dependent exoribonuclease polynucleotide phosphorylase, DEAD-box helicases, and additional factors in the RNA-degrading complex.

Genes
nudH (CAQ16704_0864): (di)nucleoside polyphosphate hydrolase [K08311; EC 3.6.1.-]
eno (CAQ16704_0150): enolase [K01689; EC 4.2.1.11]
pnp (CAQ16704_0528): polynucleotide phosphorylase [K00962; EC 2.7.7.8]
rnr (CAQ16704_0938): ribonuclease R [K12573; EC 3.1.13.1]
rho (CAQ16704_0492): transcription termination factor [K03628]
CAQ16704_1235: hypothetical protein, HD family hydrolase [K18682; EC 3.1.-.-]
CAQ16704_0017: mRNA degradation ribonuclease J1/J2 (metallo-beta-lactamase superfamily) [K12574; EC 3.1.-.-]
dnaK (CAQ16704_0924): chaperone and heat shock protein 70 [K04043]
groEL (CAQ16704_1021): 60 kD chaperonin (cpn60) [K04077; EC 5.6.1.7]
ppk (CAQ16704_1009): polyphosphate kinase [K00937; EC 2.7.4.1]
CAQ16704_0890: polyphosphate kinase 2 [K22468; EC 2.7.4.34]
